Glutathione metabolism in Vibrio sinensis

Class: Sulfur metabolism. Proteins placed by automatic annotation (unreviewed entries).

Member: gamma-glutamyltransferase (EC 2.3.2.2); glutathione gamma-glutamate hydrolase (EC 3.4.19.13). Genes: ggt (DZ860_05510, A0A3A6QQZ0)
  an N-terminal (5-L-glutamyl)-[peptide] + an alpha-amino acid = 5-L-glutamyl amino acid + an N-terminal L-alpha-aminoacyl-[peptide] [RHEA:23904]
  glutathione + H2O = L-cysteinylglycine + L-glutamate [RHEA:28807]
  an S-substituted glutathione + H2O = an S-substituted L-cysteinylglycine + L-glutamate [RHEA:59468]
